# Ubiquinone and other terpenoid-quinone biosynthesis - Mesoterricola sediminis
KEGG pathway msea00130
Organism: Mesoterricola sediminis (Prokaryotes > Bacteria > Acidobacteriota > Mesoterricola)
The steps and any description are KEGG's general ones. This genome's genes are matched to them by orthology.
Class: Metabolism > Metabolism of cofactors and vitamins

Menaquinone biosynthesis, modified futalosine pathway (module M00931, partly present):
Step 1: Chorismate => 3-[(1-Carboxyvinyl)oxy]benzoate. Chorismate <=> 3-[(1-Carboxyvinyl)oxy]benzoate + H2O (R10666, EC 4.2.1.151). Catalysed by chorismate dehydratase: mqnA (METESE_19430).
Step 2: 3-[(1-Carboxyvinyl)oxy]benzoate => 6-Amino-6-deoxyfutalosine. S-Adenosyl-L-methionine + 3-[(1-Carboxyvinyl)oxy]benzoate + H2O <=> 6-Amino-6-deoxyfutalosine + L-Methionine + HCO3- (R10667, EC 2.5.1.120). Catalysed by aminodeoxyfutalosine synthase: mqnE (METESE_14490).
Step 3: 6-Amino-6-deoxyfutalosine => Dehypoxanthine futalosine. Reaction R10668. No gene is listed for this step.
Step 4: Dehypoxanthine futalosine => Cyclic dehypoxanthine futalosine. Dehypoxanthine futalosine + S-Adenosyl-L-methionine <=> Cyclic dehypoxanthine futalosine + 5'-Deoxyadenosine + L-Methionine (R08588, EC 1.21.98.1). Catalysed by cyclic dehypoxanthinyl futalosine synthase: mqnC (METESE_19710).
Step 5: Cyclic dehypoxanthine futalosine => 1,4-Dihydroxy-6-naphthoate. Cyclic dehypoxanthine futalosine <=> 1,4-Dihydroxy-6-naphthoate + Glycerone (R08589, EC 4.1.99.29). Catalysed by 5,8-dihydroxy-2-naphthoate synthase: mqnD (METESE_26640).

Further reactions:
* (1R,6R)-6-Hydroxy-2-succinylcyclohexa-2,4-diene-1-carboxylate => 2-Succinylbenzoate. 2-Succinylbenzoate + H2O <=> (1R,6R)-6-Hydroxy-2-succinylcyclohexa-2,4-diene-1-carboxylate (R04031, EC 4.2.1.113). Catalysed by o-succinylbenzoate synthase: menC (METESE_21090).
* 4-Hydroxybenzoate + all-trans-Polyprenyl diphosphate => 4-Hydroxy-3-polyprenylbenzoate. all-trans-Polyprenyl diphosphate + 4-Hydroxybenzoate <=> 4-Hydroxy-3-polyprenylbenzoate + Diphosphate (R05000, EC 2.5.1.39). Catalysed by 4-hydroxybenzoate polyprenyltransferase: METESE_25200.
* 2-Methoxy-6-all-trans-polyprenyl-1,4-benzoquinol => 5-Methoxy-2-methyl-3-(all-trans-polyprenyl)benzene-1,4-diol. S-Adenosyl-L-methionine + 2-Methoxy-6-all-trans-polyprenyl-1,4-benzoquinol <=> S-Adenosyl-L-homocysteine + 5-Methoxy-2-methyl-3-(all-trans-polyprenyl)benzene-1,4-diol (R09737, EC 2.1.1.201). Catalysed by demethylmenaquinone methyltransferase / 2-methoxy-6-polyprenyl-1,4-benzoquinol methylase: menG (METESE_30030).
* Demethylmenaquinol => Menaquinol. Demethylmenaquinol + S-Adenosyl-L-methionine <=> Menaquinol + S-Adenosyl-L-homocysteine (R09736, EC 2.1.1.163). Catalysed by demethylmenaquinone methyltransferase / 2-methoxy-6-polyprenyl-1,4-benzoquinol methylase: menG.
* 4-Hydroxy-3-polyprenylbenzoate => 2-Polyprenylphenol. 2-Polyprenylphenol + CO2 <=> 4-Hydroxy-3-polyprenylbenzoate (R04985, EC 4.1.1.98). Catalysed by 4-hydroxy-3-polyprenylbenzoate decarboxylase: METESE_00150; flavin prenyltransferase: ubiX (METESE_09040), METESE_09970.
* Phylloquinone => Phylloquinol. Phylloquinone + NADH + H+ <=> Phylloquinol + NAD+ (R03816, EC 1.6.5.2). Catalysed by NAD(P)H dehydrogenase (quinone): METESE_15320; NAD(P)H dehydrogenase (quinone): METESE_14630.
* Menaquinone => Menaquinol. Menaquinone + H+ + NADH <=> Menaquinol + NAD+ (R02964, EC 1.6.5.2). Catalysed by NAD(P)H dehydrogenase (quinone): METESE_15320; NAD(P)H dehydrogenase (quinone): METESE_14630.
* 3-(4-Hydroxyphenyl)pyruvate => Homogentisate. 3-(4-Hydroxyphenyl)pyruvate + Oxygen <=> Homogentisate + CO2 (R02521, EC 1.13.11.27). Catalysed by 4-hydroxyphenylpyruvate dioxygenase: METESE_10760.
* 2-Polyprenyl-6-methoxy-1,4-benzoquinone + S-Adenosyl-L-methionine <=> 2-Polyprenyl-3-methyl-6-methoxy-1,4-benzoquinone + S-Adenosyl-L-homocysteine (R08774). Catalysed by demethylmenaquinone methyltransferase / 2-methoxy-6-polyprenyl-1,4-benzoquinol methylase: menG.
